One subsystem of EMBL GEMs Amycolatopsis benzoatilytica AK 16 65, a genome-scale metabolic model of Amycolatopsis benzoatilytica AK 16 65: 9 reactions and 14 genes.
The model file names no subsystems; reactions are grouped by the subsystem or pathway that their identifiers have in BiGG, VMH, KEGG or MetaCyc, so a group may be only a fragment of its pathway.

1. Alanine racemase, EC 5.1.1.1
   L-Alanine <=> D-Alanine  (cytosol)
   Genes: WP_020662749.1

2. D-Amino acid dehydrogenase, EC 1.4.99.1
   D-Alanine + FAD + H2O => FADH2 + Ammonium + Pyruvate  (cytosol)
   Genes: WP_020657525.1 or WP_084470094.1

3. L-alanine transaminase, EC 2.6.1.2
   2-Oxoglutarate + L-Alanine <=> L-Glutamate + Pyruvate  (cytosol)
   Genes: WP_020660029.1 or WP_020661578.1 or WP_020662489.1

4. Aspartate transaminase, EC 2.6.1.1
   2-Oxoglutarate + L-Aspartate <=> L-Glutamate + Oxaloacetate  (cytosol)
   Genes: WP_020659947.1 or WP_020663957.1 or WP_027928147.1

5. L-asparaginase, EC 3.5.1.38
   L-Asparagine + H2O => L-Aspartate + Ammonium  (periplasm)
   Genes: WP_020661836.1

6. L-asparaginase, EC 3.5.1.38
   L-Asparagine + H2O => L-Aspartate + Ammonium  (cytosol)
   Genes: WP_020661836.1

7. Asparagine synthase (glutamine-hydrolysing), EC 6.3.5.4
   L-Aspartate + ATP + L-Glutamine + H2O => AMP + L-Asparagine + L-Glutamate + H+ + Diphosphate  (cytosol)
   Genes: WP_020657640.1 or WP_020661716.1 or WP_084470251.1

8. Asparagine synthetase, EC 6.3.1.1
   L-Aspartate + ATP + Ammonium => AMP + L-Asparagine + H+ + Diphosphate  (cytosol)
   Genes: WP_020661836.1

9. L-aspartate oxidase, EC 1.4.3.2
   L-Aspartate + H2O + O2 => Hydrogen peroxide + Ammonium + Oxaloacetate  (cytosol)
   Genes: WP_027927300.1

Genes: WP_020662749.1, WP_020660029.1, WP_020661578.1, WP_020662489.1, WP_020661836.1, WP_020657640.1, WP_020661716.1, WP_084470251.1, WP_027927300.1, WP_020659947.1, WP_020663957.1, WP_027928147.1, WP_020657525.1, WP_084470094.1

Subsystem: Alanine and Aspartate Metabolism